A KEGG organism pathway
Organism: Allostella vacuolata (Prokaryotes > Bacteria > Alphaproteobacteria > Allostella)
Genes are placed on KEGG's reference pathway by orthology. The organism may not use every step.

[Interactions and regulation (reference wiring, genes placed by orthology)]
- Key: -> activation, -| inhibition, => induced expression, =| repressed expression, --- binding, -+- dissociation, ..> indirect effect, -/- lost interaction, ... state change.
- dnaA => STVA_26760 [dnaB]
- lon -| STVA_54570 [ccrM]

[Genes]
- lon (STVA_27960): Lon protease [K01338; EC 3.4.21.53]
- clpP (STVA_27940): ATP-dependent Clp protease proteolytic subunit [K01358; EC 3.4.21.92]
- dnaA (STVA_00010): chromosomal replication initiator protein DnaA [K02313]
- STVA_26760: replicative DNA helicase [K02314; EC 5.6.2.3]
- STVA_07750: hypothetical protein [K02563; EC 2.4.1.227]
- murG (STVA_42490): UDP-N-acetylglucosamine--N-acetylmuramyl-(pentapeptide) pyrophosphoryl-undecaprenol N-acetylglucosamine transferase [K02563; EC 2.4.1.227]
- STVA_42550: hypothetical protein [K03531]
- clpX (STVA_27950): ATP-dependent Clp protease ATP-binding subunit ClpX [K03544]
- STVA_42480: cell division protein FtsW [K03588; EC 2.4.99.28]
- STVA_42530: hypothetical protein [K03589]
- ftsA (STVA_42540): cell division protein FtsA [K03590]
- STVA_28870: zinc metalloprotease [K11749; EC 3.4.24.-]
- STVA_54570: methyltransferase [K13581; EC 2.1.1.72]
- STVA_08520: hypothetical protein [K13587; EC 2.7.13.3]

Name of this pathway: Cell cycle - Caulobacter - Allostella vacuolata
KEGG pathway svc04112
Class: Cellular Processes > Cell growth and death

Cell cycle progression of Caulobacter crescentus is implemented by an elaborate transcriptional regulatory network. During the life cycle, Caulobacter divides asymmetrically producing two distinct cell types with specialized development programs. The sessile stalked cell immediately initiates a new round of division cycle, whereas the motile swarmer cell remains in the G1 phase for a defined interval before differentiating into the stalked cell and entering into the S phase. The division process is centered around three master regulator proteins, DnaA, GcrA, and CtrA. DnaA and GcrA together drive the synthesis of proteins needed to complete DNA replication. CtrA controls the transcription of a diverse group of genes, which are required for essential morphological, metabolic, and cell cycle events.
